L-valine biosynthesis in Bordetella bronchiseptica RB50

Class: Amino-acid biosynthesis. Proteins placed by automatic annotation (unreviewed entries).

Sub-pathway: L-valine from pyruvate
Step 1 of 4: acetolactate synthase (EC 2.2.1.6). Genes: ilvH (BB3886, A0A0H3LSW2), ilvI (BB3887, A0A0H3LZ98), BB4967 (A0A0H3M0T9)
  2 pyruvate + H(+) = (2S)-2-acetolactate + CO2 [RHEA:25249]
Step 4 of 4: branched-chain-amino-acid transaminase (EC 2.6.1.42). Genes: BB3792 (A0A0H3LZ33)
  L-leucine + 2-oxoglutarate = 4-methyl-2-oxopentanoate + L-glutamate [RHEA:18321]
  L-isoleucine + 2-oxoglutarate = (S)-3-methyl-2-oxopentanoate + L-glutamate [RHEA:24801]
  L-valine + 2-oxoglutarate = 3-methyl-2-oxobutanoate + L-glutamate [RHEA:24813]
Step 4 of 4: branched-chain-amino-acid transaminase (EC 2.6.1.42). Genes: ilvE (BB3986, A0A0H3LRI0)
  L-valine + 2-oxoglutarate = 3-methyl-2-oxobutanoate + L-glutamate [RHEA:24813]
  L-isoleucine + 2-oxoglutarate = (S)-3-methyl-2-oxopentanoate + L-glutamate [RHEA:24801]
  L-leucine + 2-oxoglutarate = 4-methyl-2-oxopentanoate + L-glutamate [RHEA:18321]
